MapMan bin: Cellular respiration > tricarboxylic acid cycle
Species: Eucalyptus grandis
Database: MapMan bin assignment (PLAZA 5.0)
Identifier: 2.3
Parent bin: Cellular respiration
Child terms with annotated genes: Cellular respiration > tricarboxylic acid cycle > citrate synthase (1); Cellular respiration > tricarboxylic acid cycle > aconitase (4); Cellular respiration > tricarboxylic acid cycle > isocitrate dehydrogenase heterodimer (3); Cellular respiration > tricarboxylic acid cycle > 2-oxoglutarate dehydrogenase complex (3); Cellular respiration > tricarboxylic acid cycle > succinyl-CoA ligase heterodimer (3); Cellular respiration > tricarboxylic acid cycle > succinate dehydrogenase complex (8); Cellular respiration > tricarboxylic acid cycle > fumarase (2); Cellular respiration > tricarboxylic acid cycle > mitochondrial NAD-dependent malate dehydrogenase (2); Cellular respiration > tricarboxylic acid cycle > mitochondrial NAD-dependent malic enzyme (2)

Cellular respiration > tricarboxylic acid cycle > citrate synthase (1):
- LOC104454687 (citrate synthase, mitochondrial)

Cellular respiration > tricarboxylic acid cycle > aconitase (4):
Eucgr.C03206 LOC104419619 LOC104422803 LOC104435440

Cellular respiration > tricarboxylic acid cycle > isocitrate dehydrogenase heterodimer (3):
- LOC104419583 (isocitrate dehydrogenase [NAD] regulatory subunit 1, mitochondrial)
- LOC104435523 (isocitrate dehydrogenase [NAD] catalytic subunit 5, mitochondrial)
- LOC104419019 (isocitrate dehydrogenase [NAD] regulatory subunit 1, mitochondrial)

Cellular respiration > tricarboxylic acid cycle > 2-oxoglutarate dehydrogenase complex (3):
LOC104441560, LOC104453156, LOC104415266

Cellular respiration > tricarboxylic acid cycle > succinyl-CoA ligase heterodimer (3):
LOC104421598, LOC104456088, LOC104456426

Cellular respiration > tricarboxylic acid cycle > succinate dehydrogenase complex (8):
LOC104423370 LOC104417800 LOC104437874 LOC104456996 LOC104419754 LOC104421374 LOC104447910 LOC104418357

Cellular respiration > tricarboxylic acid cycle > fumarase (2):
- LOC104416418 (fumarate hydratase 1, mitochondrial)
- LOC104456729 (fumarate hydratase 1, mitochondrial)

Cellular respiration > tricarboxylic acid cycle > mitochondrial NAD-dependent malate dehydrogenase (2):
LOC104448518 LOC104450079

Cellular respiration > tricarboxylic acid cycle > mitochondrial NAD-dependent malic enzyme (2):
LOC104442071, LOC104444509
